Pyruvate fermentation in Pantoea coffeiphila

Class: Fermentation. Proteins placed by automatic annotation (unreviewed entries).

Sub-pathway: formate from pyruvate
Step 1 of 1: formate C-acetyltransferase (EC 2.3.1.54). Genes: pflB (CQW29_14565, A0A2S9IAB0)
  formate + acetyl-CoA = pyruvate + CoA [RHEA:11844]
